Organism: Colletotrichum gloeosporioides. Proteins placed by automatic annotation (unreviewed entries).

Sub-pathway: L-methionine from S-methyl-5-thio-alpha-D-ribose 1-phosphate
Step 1 of 6: S-methyl-5-thioribose-1-phosphate isomerase (EC 5.3.1.23). Genes: MRI1 (GCG54_00010637, A0A8H4FEI9)
  5-(methylsulfanyl)-alpha-D-ribose 1-phosphate = 5-(methylsulfanyl)-D-ribulose 1-phosphate [RHEA:19989]
Step 2 of 6: methylthioribulose 1-phosphate dehydratase (EC 4.2.1.109). Genes: MDE1 (GCG54_00004690, A0A8H4CGN3)
  5-(methylsulfanyl)-D-ribulose 1-phosphate = 5-methylsulfanyl-2,3-dioxopentyl phosphate + H2O [RHEA:15549]
Step 3 of 6: acireductone synthase (EC 3.1.3.77). Genes: UTR4 (GCG54_00006570, A0A8H4FQG6)
  5-methylsulfanyl-2,3-dioxopentyl phosphate + H2O = 1,2-dihydroxy-5-(methylsulfanyl)pent-1-en-3-one + phosphate [RHEA:21700]
Step 5 of 6: acireductone dioxygenase (Ni(2+)-requiring) (EC 1.13.11.53); acireductone dioxygenase (Fe(2+)-requiring) (EC 1.13.11.54). Genes: ADI1 (GCG54_00015741, A0A8H8WN34)
  1,2-dihydroxy-5-(methylsulfanyl)pent-1-en-3-one + O2 = 3-(methylsulfanyl)propanoate + CO + formate + 2 H(+) [RHEA:14161]
  1,2-dihydroxy-5-(methylsulfanyl)pent-1-en-3-one + O2 = 4-methylsulfanyl-2-oxobutanoate + formate + 2 H(+) [RHEA:24504]

Not placed at a step:
Other members. Genes: GCG54_00002671 (A0A8H4FQ44)

Pathway: L-methionine biosynthesis via salvage pathway (amino-acid biosynthesis) in Colletotrichum gloeosporioides.
